AGE-RAGE signaling pathway in diabetic complications - Alexandromys fortis (reed vole)
KEGG pathway mfot04933
Organism: Alexandromys fortis (reed vole) (Eukaryotes > Animals > Mammals > Rodents)
The steps and any description are KEGG's general ones. This genome's genes are matched to them by orthology.
Class: Human Diseases > Endocrine and metabolic disease

Interactions and regulation (reference wiring, genes placed by orthology):
  Key: -> activation, -| inhibition, => induced expression, =| repressed expression, --- binding, -+- dissociation, ..> indirect effect, -/- lost interaction, ... state change.
  Agt -> Agtr1/126501581 [AGTR1]
  Agtr1/126501581 [AGTR1] -> Tgfb2/Tgfb3; Tgfb1 (indirect effect)
  Tgfb1 -> Tgfbr2
  Tgfb2/Tgfb3 -> Tgfbr2
  Tgfbr1 phosphorylates Smad2/Smad3
  Smad2/Smad3 -> Smad4
  Calcium cation -> Prkca group (Prkca, Prkcb, Prkcd, Prkce, Prkcz)
  Prkca group -> Mapk1/Mapk3; Mapk12 group (Mapk12, Mapk11, Mapk13, Mapk14); Mapk8/Mapk10/Mapk9 (phosphorylation, indirect effect)
  Prkca group -> Nox1/Nox4/126496058 [CYBB] (indirect effect)
  Mapk12 group -> Jun; Rela/Nfkb1 (indirect effect)
  Mapk12 group -> Smad2/Smad3 (phosphorylation, indirect effect)
  Jun => Tgfb1; Ager; Vegfa group (Vegfa, Vegfb, Vegfc, Vegfd); 126492357 [CCL2]/126492360 [CCL2]; Serpine1; Sele; Vcam1; Icam1; Mmp2; Il1a/Il1b; Il6; Tnf; F3; Edn1; Thbd
  Rela/Nfkb1 => Ager; Vegfa group; 126492357 [CCL2]/126492360 [CCL2]; Serpine1; Sele; Vcam1; Icam1; Mmp2; Il1a/Il1b; Il6; Tnf; F3; Edn1; Thbd
  Mapk1/Mapk3 -> Jun; Rela/Nfkb1 (indirect effect)
  Mapk1/Mapk3 -> Smad2/Smad3 (phosphorylation, indirect effect)
  Mapk8/Mapk10/Mapk9 -> Jun; Rela/Nfkb1 (indirect effect)
  [Protein]-N(epsilon)-(carboxymethyl)lysine/[Protein]-N(epsilon)-(carboxyethyl)lysine/[Protein]-pyrraline -> Ager
  Ager -> Nox1/Nox4/126496058 [CYBB]; Diaph1
  Ager -> Plcd4 group (Plcd4, Plcd1, Plcd3, Plcb1, Plcb4, Plcb2, Plcb3, Plcg1, Plcg2, Plce1); Pik3ca group (Pik3ca, Pik3cb, Pik3cd, Pik3r2, Pik3r3, Pik3r1) (indirect effect)
  Ager -> Jak2 (phosphorylation)
  Plcd4 group -> Diacylglycerol; D-myo-Inositol 1,4,5-trisphosphate
  Diacylglycerol -> Prkca group
  Diaph1 -> Rac1/Cdc42 (indirect effect)
  Rac1/Cdc42 -> Mapk8/Mapk10/Mapk9; Mapk12 group (indirect effect)
  Pik3ca group -> Akt2/Akt3/Akt1; Casp3/126495899 [CASP3] (indirect effect)
  Akt2/Akt3/Akt1 -> Rela/Nfkb1 (indirect effect)
  Jak2 -> Stat3; Stat1/Stat3; Stat5b/126510317 [STAT5A] (phosphorylation)
  Stat3 => Nfatc1
  Stat5b/126510317 [STAT5A] => Ccnd1
  Stat1/Stat3 => Col1a2/Col1a1
  Hras/Kras/Nras -> Mapk1/Mapk3; Mapk12 group (indirect effect)
  N-Acylsphingosine -> Mapk8/Mapk10/Mapk9; Mapk12 group (indirect effect)
  Mapk12 group -> Foxo1; Bax (indirect effect)
  Mapk12 group -| Bcl2 (indirect effect)
  Bax -> Casp3/126495899 [CASP3] (indirect effect)
  Bcl2 -> Casp3/126495899 [CASP3] (indirect effect)
  Mapk8/Mapk10/Mapk9 -> Foxo1; Bax (indirect effect)
  Mapk8/Mapk10/Mapk9 -| Bcl2 (indirect effect)
  Nos3 -> Mapk12 group; Mapk8/Mapk10/Mapk9 (indirect effect)
  Ager -> Prkcb (indirect effect)
  Prkcb -> Mapk8/Mapk10/Mapk9 (indirect effect)
  Mapk8/Mapk10/Mapk9 -> Egr1 (indirect effect)

Genes:
  Pik3ca (126499173): phosphatidylinositol 4,5-bisphosphate 3-kinase catalytic subunit alpha isoform [K00922; EC 2.7.1.153]
  Pik3cb (126499912): phosphatidylinositol 4,5-bisphosphate 3-kinase catalytic subunit beta isoform isoform X1 [K00922; EC 2.7.1.153]
  Pik3cd (126508229): phosphatidylinositol 4,5-bisphosphate 3-kinase catalytic subunit delta isoform isoform X1 [K00922; EC 2.7.1.153]
  Plcg1 (126506998): 1-phosphatidylinositol 4,5-bisphosphate phosphodiesterase gamma-1 isoform X1 [K01116; EC 3.1.4.11]
  Mmp2 (126502468): 72 kDa type IV collagenase [K01398; EC 3.4.24.24]
  Cdk4 (126514774): cyclin-dependent kinase 4 [K02089; EC 2.7.11.22]
  Bax (126488161): apoptosis regulator BAX [K02159]
  Bcl2 (126487103): apoptosis regulator Bcl-2 [K02161]
  126495899: caspase-3-like isoform X1 [K02187; EC 3.4.22.56]
  Casp3 (126504830): caspase-3 isoform X1 [K02187; EC 3.4.22.56]
  Nfkb1 (126502367): nuclear factor NF-kappa-B p105 subunit [K02580]
  Pik3r2 (126491758): phosphatidylinositol 3-kinase regulatory subunit beta [K02649]
  Pik3r3 (126494148): phosphatidylinositol 3-kinase regulatory subunit gamma [K02649]
  Pik3r1 (126512534): phosphatidylinositol 3-kinase regulatory subunit alpha isoform X1 [K02649]
  Prkca (126514970): protein kinase C alpha type [K02677; EC 2.7.11.13]
  Hras (126498807): GTPase HRas [K02833]
  Tnf (126494877): tumor necrosis factor [K03156]
  F3 (126508997): coagulation factor III (tissue factor) [K03901]
  Thbd (126512021): thrombomodulin [K03907]
  Serpine1 (126491913): plasminogen activator inhibitor 1 [K03982]
  Agtr1 (126490666): type-1 angiotensin II receptor [K04166]
  126501581: type-1 angiotensin II receptor A [K04166]
  Mapk1 (126489023): mitogen-activated protein kinase 1 [K04371; EC 2.7.11.24]
  Mapk3 (126515955): mitogen-activated protein kinase 3 [K04371; EC 2.7.11.24]
  Il1a (126496717): interleukin-1 alpha isoform X1 [K04383]
  Tgfbr2 (126491130): TGF-beta receptor type-2 isoform X1 [K04388; EC 2.7.11.30]
  Rac1 (126489822): ras-related C3 botulinum toxin substrate 1 isoform X1 [K04392]
  Cdc42 (126508149): cell division control protein 42 homolog isoform X1 [K04393]
  Mapk8 (126500615): mitogen-activated protein kinase 8 isoform X1 [K04440; EC 2.7.11.24]
  Mapk10 (126509741): mitogen-activated protein kinase 10 isoform X1 [K04440; EC 2.7.11.24]
  Mapk9 (126511413): mitogen-activated protein kinase 9 isoform X1 [K04440; EC 2.7.11.24]
  Mapk12 (126492719): mitogen-activated protein kinase 12 isoform X1 [K04441; EC 2.7.11.24]
  Mapk11 (126492755): mitogen-activated protein kinase 11 isoform X1 [K04441; EC 2.7.11.24]
  Mapk13 (126501977): mitogen-activated protein kinase 13 isoform X1 [K04441; EC 2.7.11.24]
  Mapk14 (126502008): mitogen-activated protein kinase 14 isoform X1 [K04441; EC 2.7.11.24]
  Nfatc1 (126515387): nuclear factor of activated T-cells, cytoplasmic 1 isoform X1 [K04446]
  Jak2 (126511730): tyrosine-protein kinase JAK2 [K04447; EC 2.7.10.2]
  Jun (126497948): transcription factor Jun [K04448]
  Akt2 (126492538): RAC-beta serine/threonine-protein kinase [K04456; EC 2.7.11.1]
  Akt3 (126502126): RAC-gamma serine/threonine-protein kinase isoform X1 [K04456; EC 2.7.11.1]
  Akt1 (126509082): RAC-alpha serine/threonine-protein kinase [K04456; EC 2.7.11.1]
  Smad2 (126507311): mothers against decapentaplegic homolog 2 [K04500]
  Smad4 (126507371): mothers against decapentaplegic homolog 4 isoform X1 [K04501]
  Ccnd1 (126498427): G1/S-specific cyclin-D1 [K04503]
  Il1b (126496850): interleukin-1 beta [K04519]
  Tgfbr1 (126509812): TGF-beta receptor type-1 isoform X1 [K04674; EC 2.7.11.30]
  Stat3 (126510305): signal transducer and activator of transcription 3 isoform X1 [K04692]
  Rela (126498562): transcription factor p65 isoform X1 [K04735]
  Il6 (126491159): interleukin-6 [K05405]
  Vegfa (126488914): vascular endothelial growth factor A isoform X1 [K05448]
  Vegfc (126504796): vascular endothelial growth factor C [K05449]
  Vegfd (126512703): vascular endothelial growth factor D isoform X1 [K05449]
  Fn1 (126508782): fibronectin [K05717]
  Diaph1 (126491939): protein diaphanous homolog 1 [K05740]
  Plcd4 (126492923): 1-phosphatidylinositol 4,5-bisphosphate phosphodiesterase delta-4 [K05857; EC 3.1.4.11]
  Plcd1 (126501088): 1-phosphatidylinositol 4,5-bisphosphate phosphodiesterase delta-1 isoform X1 [K05857; EC 3.1.4.11]
  Plcd3 (126510157): 1-phosphatidylinositol 4,5-bisphosphate phosphodiesterase delta-3 isoform X1 [K05857; EC 3.1.4.11]
  Plcb1 (126494829): 1-phosphatidylinositol 4,5-bisphosphate phosphodiesterase beta-1 isoform X1 [K05858; EC 3.1.4.11]
  Plcb4 (126496688): 1-phosphatidylinositol 4,5-bisphosphate phosphodiesterase beta-4 isoform X1 [K05858; EC 3.1.4.11]
  Plcb2 (126496753): 1-phosphatidylinositol 4,5-bisphosphate phosphodiesterase beta-2 isoform X1 [K05858; EC 3.1.4.11]
  Plcb3 (126498359): 1-phosphatidylinositol 4,5-bisphosphate phosphodiesterase beta-3 [K05858; EC 3.1.4.11]
  Plcg2 (126502936): 1-phosphatidylinositol 4,5-bisphosphate phosphodiesterase gamma-2 [K05859; EC 3.1.4.11]
  Plce1 (126510646): 1-phosphatidylinositol 4,5-bisphosphate phosphodiesterase epsilon-1 [K05860; EC 3.1.4.11]
  Prkcd (126511136): protein kinase C delta type isoform X1 [K06068; EC 2.7.11.13]
  Col1a2 (126489505): collagen type I alpha [K06236]
  Col1a1 (126510326): collagen type I alpha [K06236]
  Col4a5 (126489633): collagen type IV alpha [K06237]
  Col4a6 (126489658): collagen type IV alpha [K06237]
  Col4a2 (126498449): collagen type IV alpha [K06237]
  Col4a1 (126498451): collagen type IV alpha [K06237]
  Col4a3 (126512942): collagen type IV alpha [K06237]
  Col4a4 (126512972): collagen type IV alpha [K06237]
  Icam1 (126490552): intercellular adhesion molecule 1 [K06490]
  Sele (126511311): selectin, endothelial cell [K06494]
  Vcam1 (126506198): vascular cell adhesion molecule 1 [K06527]
  Cdkn1b (126489198): cyclin-dependent kinase inhibitor 1B [K06624]
  Foxo1 (126499179): forkhead box protein O1 [K07201]
  Kras (126515221): GTPase KRas isoform X1 [K07827]
  Nras (126510868): GTPase NRas [K07828]
  Nox1 (126491541): NADPH oxidase 1 isoform X1 [K08008]
  Egr1 (126497145): early growth response protein 1 [K09203]
  Agt (126504617): angiotensinogen [K09821]
  Stat1 (126511873): signal transducer and activator of transcription 1-alpha/beta [K11220]
  126510317: LOW QUALITY PROTEIN: signal transducer and activator of transcription 5A-like [K11223]
  Stat5b (126510303): signal transducer and activator of transcription 5B isoform X1 [K11224]
  Nos3 (126489431): nitric oxide synthase, endothelial [K13242; EC 1.14.13.39]
  Tgfb1 (126494578): transforming growth factor beta-1 proprotein [K13375]
  Tgfb2 (126505361): transforming growth factor beta-2 proprotein isoform X1 [K13376]
  Tgfb3 (126507732): transforming growth factor beta-3 proprotein [K13377]
  126492357: C-C motif chemokine 2-like isoform X1 [K14624]
  126492360: C-C motif chemokine 12-like [K14624]
  Edn1 (126501547): endothelin-1 [K16366]
  Vegfb (126498344): vascular endothelial growth factor B isoform X1 [K16858]
  Prkce (126504040): protein kinase C epsilon type [K18050; EC 2.7.11.13]
  Prkcz (126508139): protein kinase C zeta type isoform X1 [K18952; EC 2.7.11.13]
  Prkcb (126502354): protein kinase C beta type isoform X1 [K19662; EC 2.7.11.13]
  Col3a1 (126511814): collagen type III alpha [K19720]
  Ager (126495194): receptor for advanced glycosylation end products [K19722]
  126496058: cytochrome b-245 heavy chain-like [K21421; EC 1.-.-.-]
  Nox4 (126491513): NADPH oxidase 4 isoform X1 [K21423; EC 1.6.3.-]
  Smad3 (126507403): mothers against decapentaplegic homolog 3 isoform X1 [K23605]
